# RNA processing > pre-mRNA splicing > spliceosome-associated non-snRNP MOS4-associated complex (MAC) > associated components > component MOS2

Organism: Calamus simplicifolius
Source: MapMan bin assignment (PLAZA 5.0)

Genes assigned to this bin (1):
- CALSI_Maker00004193

Identifier: 16.2.5.2.8
Parent bin: RNA processing > pre-mRNA splicing > spliceosome-associated non-snRNP MOS4-associated complex (MAC) > associated components
